One subsystem of EMBL GEMs Comamonas badia DSM 17552, a genome-scale metabolic model of Comamonas badia DSM 17552: 76 reactions and 62 genes.
The model file names no subsystems; reactions are grouped by the subsystem or pathway that their identifiers have in BiGG, VMH, KEGG or MetaCyc, so a group may be only a fragment of its pathway.

reaction | equation | compartment | EC | gene rule | PMID
Adenylate kinase | AMP + ATP ⇌ 2 ADP | cytosol | 2.7.4.3 | WP_024539847.1 | -
Adenylate cyclase | ATP → CAMP + Diphosphate | cytosol | 4.6.1.1 | WP_029696272.1 or WP_029696274.1 or WP_084301184.1 | -
3',5'-cyclic-nucleotide phosphodiesterase | CAMP + H2O → AMP + H+ | cytosol | 3.1.4.53 | WP_024538263.1 or WP_084301194.1 | -
AMP nucleosidase | AMP + H2O → Adenine + Alpha-D-Ribose 5-phosphate | cytosol | 3.2.2.4 | WP_024539216.1 | -
Adenine phosphoribosyltransferase | Adenine + 5-Phospho-alpha-D-ribose 1-diphosphate → AMP + Diphosphate | cytosol | 2.4.2.8 | WP_024538277.1 | -
Ap4A synthetase | 2 ATP + H+ → P1,P4-Bis(5'-adenosyl) tetraphosphate + Diphosphate | cytosol | 2.7.7 | WP_024537440.1 | -
Ap4A hydrolase | P1,P4-Bis(5'-adenosyl) tetraphosphate + H2O → 2 ADP + 2 H+ | cytosol | 3.6.1.41 | WP_024537325.1 or WP_024539567.1 | -
ATP amine hydrolysis (spontaneous) | ATP + H+ + H2O → ITP + Ammonium | cytosol | 3.5.4.18 | none (spontaneous) | -
Nucleoside-triphosphatase (ITP) | H2O + ITP → H+ + IDP + Phosphate | cytosol | 3.6.1.5 | WP_024539420.1 | -
Nucleoside triphosphate pyrophosphorylase (itp) | H2O + ITP → H+ + IMP + Diphosphate | cytosol | 3.6.1.8 | WP_024539641.1 | -
5'-nucleotidase (IMP) | H2O + IMP → Inosine + Phosphate | cytosol | 3.1.3.5 | WP_024537947.1 or WP_024539674.1 | -
Inosine hydrolase | H2O + Inosine → Hypoxanthine + D-Ribose | cytosol | 3.2.2.8 | - | -
Hypoxanthine dehydrogenase | H2O + Hypoxanthine + NAD+ → H+ + NADH + Xanthine | cytosol | 1.17.1.4 | WP_024538315.1 or (WP_024537408.1 and WP_024537409.1) | -
Xanthine dehydrogenase | H2O + NAD+ + Xanthine → H+ + NADH + Urate | cytosol | 1.17.1.4 | WP_024538315.1 or (WP_024537408.1 and WP_024537409.1) | -
Xanthine phosphoribosyltransferase | 5-Phospho-alpha-D-ribose 1-diphosphate + Xanthine → Diphosphate + Xanthosine 5'-phosphate | cytosol | 2.4.2.8 | WP_024539695.1 | -
5'-nucleotidase (XMP) | H2O + Xanthosine 5'-phosphate → Phosphate + Xanthosine | cytosol | 3.1.3.5 | WP_024537947.1 or WP_024539674.1 | -
Hypoxanthine phosphoribosyltransferase (Hypoxanthine) | Hypoxanthine + 5-Phospho-alpha-D-ribose 1-diphosphate → IMP + Diphosphate | cytosol | 2.4.2.8 | WP_024539695.1 | -
Purine-nucleoside phosphorylase (Deoxyinosine) | Deoxyinosine + Phosphate ⇌ 2-Deoxy-D-ribose 1-phosphate + Hypoxanthine | cytosol | 2.4.2.4 | - | -
CMP nucleosidase | CMP + H2O → Cytosine + Alpha-D-Ribose 5-phosphate | cytosol | 3.2.2.10 | - | -
Cytosine deaminase | Cytosine + H+ + H2O → Ammonium + Uracil | cytosol | 3.5.4.1 | WP_024539951.1 | -
Uracil phosphoribosyltransferase | 5-Phospho-alpha-D-ribose 1-diphosphate + Uracil → Diphosphate + UMP | cytosol | 2.4.2.9 | WP_024537016.1 or WP_024539452.1 | -
5'-nucleotidase (UMP) | H2O + UMP → Phosphate + Uridine | cytosol | 3.1.3.5 | WP_024537947.1 or WP_024539674.1 or WP_029695850.1 | -
UMP kinase | ATP + UMP ⇌ ADP + UDP | cytosol | 2.7.4.4 | WP_024537525.1 or WP_024537526.1 or WP_024538058.1 | -
Diguanylate cyclase | 2 GTP → 2 Diphosphate + Cyclic diguanosine monophosphate | cytosol | - | WP_024537040.1 or WP_024537541.1 or WP_024538399.1 or WP_024538852.1 or WP_024539034.1 or WP_024539231.1 or WP_024539265.1 or WP_024539947.1 or WP_024540027.1 or WP_029695769.1 or WP_034343526.1 or WP_084301194.1 or WP_084301195.1 or WP_084301281.1 | -
GTP amine hydrolysis (spontaneous) | GTP + H+ + H2O → Ammonium + XTP | cytosol | - | none (spontaneous) | -
Nucleoside triphosphate pyrophosphorylase (xtp) | H2O + XTP → H+ + Diphosphate + Xanthosine 5'-phosphate | cytosol | 3.6.1.66 | WP_024539641.1 | -
Guanylate cyclase | GTP → 3',5'-Cyclic GMP + Diphosphate | cytosol | 4.6.1.2 | WP_029696272.1 or WP_084301184.1 | -
3',5'-cyclic-nucleotide phosphodiesterase | 3',5'-Cyclic GMP + H2O → GMP + H+ | cytosol | 3.1.4.35 | WP_084301194.1 | -
Guanylate kinase (GMP:ATP) | ATP + GMP ⇌ ADP + GDP | cytosol | 2.7.4.8 | WP_024539209.1 or WP_024539646.1 | -
5'-nucleotidase (GMP) | GMP + H2O → Guanosine + Phosphate | cytosol | 3.1.3.5 | WP_024537947.1 or WP_024539674.1 | -
Guanine deaminase | Guanine + H+ + H2O → Ammonium + Xanthine | cytosol | 3.5.4.3 | WP_024537411.1 | -
Guanine phosphoribosyltransferase | Guanine + 5-Phospho-alpha-D-ribose 1-diphosphate → GMP + Diphosphate | cytosol | 2.4.2.8 | WP_024539695.1 | -
Linear diguanylate phosphodiesterase | H2O + 5-Phosphoguanylyl(3->5)guanosine → 2 GMP + H+ | cytosol | - | - | -
Nucleoside-diphosphate kinase (ATP:GDP) | ATP + GDP ⇌ ADP + GTP | cytosol | 2.7.4.6 | WP_024539679.1 | -
Nucleoside-diphosphate kinase (ATP:UDP) | ATP + UDP ⇌ ADP + UTP | cytosol | 2.7.4.6 | WP_024539679.1 | -
Ribonucleoside triphosphate reductase  UTP | Reduced thioredoxin + UTP → DUTP + H2O + Oxidized thioredoxin | cytosol | 1.17.4.2 | WP_024537859.1 or WP_084301135.1 | -
DUTP diphosphatase | DUTP + H2O → DUMP + H+ + Diphosphate | cytosol | 3.6.1.23 | WP_024537378.1 | -
5'-nucleotidase (dUMP) | DUMP + H2O → Deoxyuridine + Phosphate | cytosol | 3.1.3.89 | WP_024539674.1 or WP_029695850.1 | -
Deoxyuridine kinase (ATP:Deoxyuridine) | ATP + Deoxyuridine → ADP + DUMP + H+ | cytosol | 2.7.1.21 | - | -
Thymidylate synthase | DUMP + 5,10-Methylenetetrahydrofolate → 7,8-Dihydrofolate + DTMP | cytosol | 2.1.1.45 | WP_024537641.1 | -
DTMP kinase | ATP + DTMP ⇌ ADP + DTDP | cytosol | 2.7.4.9 | WP_024539375.1 | -
Nucleoside-diphosphate kinase (ATP:dTDP) | ATP + DTDP ⇌ ADP + DTTP | cytosol | 2.7.4.6 | WP_024539679.1 | -
5'-nucleotidase (dTMP) | DTMP + H2O → Phosphate + Thymidine | cytosol | 3.1.3.89 | WP_024539674.1 or WP_029695850.1 | -
Thymidine kinase (ATP:thymidine) | ATP + Thymidine → ADP + DTMP + H+ | cytosol | 2.7.1.21 | - | -
Uridylate kinase (dUMP) | ATP + DUMP ⇌ ADP + DUDP | cytosol | 2.7.4.9 | WP_024537525.1 or WP_024538058.1 or WP_024539375.1 | -
Nucleoside-diphosphate kinase (ATP:dUDP) | ATP + DUDP ⇌ ADP + DUTP | cytosol | 2.7.4.6 | WP_024539679.1 | -
Nicotinate-nucleotide adenylyltransferase | ATP + H+ + Nicotinate D-ribonucleotide ⇌ Deamino-NAD+ + Diphosphate | cytosol | 2.7.7.18 | WP_024539329.1 | -
5'-nucleotidase (dIMP) | DIMP + H2O → Deoxyinosine + Phosphate | cytosol | - | WP_024539674.1 | -
5'-nucleotidase (dCMP) | DCMP + H2O → Deoxycytidine + Phosphate | cytosol | 3.1.3.89 | WP_024539674.1 | -
5'-nucleotidase (CMP) | CMP + H2O → Cytidine + Phosphate | cytosol | 3.1.3.91 | WP_024537947.1 or WP_024539674.1 | -
5'-nucleotidase (AMP) | AMP + H2O → Adenosine + Phosphate | cytosol | 3.1.3.5 | WP_024537947.1 or WP_024539674.1 | -
Adenosine deaminase | Adenosine + H+ + H2O → Inosine + Ammonium | cytosol | 3.5.4.4 | WP_024537044.1 | -
Adenosine kinase | Adenosine + ATP → ADP + AMP + H+ | cytosol | 2.7.1.74 | WP_024539140.1 | -
Nucleoside-triphosphatase (GTP) | GTP + H2O → GDP + H+ + Phosphate | cytosol | 3.6.5.6 | WP_024539420.1 | -
Nucleoside triphosphate pyrophosphorylase (gtp) | GTP + H2O → GMP + H+ + Diphosphate | cytosol | 3.6.1.8 | WP_024537787.1 | -
Ribonucleoside-diphosphate reductase (ADP) | ADP + Reduced thioredoxin → DADP + H2O + Oxidized thioredoxin | cytosol | 1.17.4.1 | WP_024538186.1 or WP_024539523.1 or WP_024539724.1 or (WP_024537671.1 and WP_024537672.1) or (WP_024537671.1 and WP_024537672.1 and WP_024538751.1) or (WP_024537671.1 and WP_024537672.1 and WP_024539523.1) or (WP_024537671.1 and WP_024537672.1 and WP_024539724.1) | -
Deoxyadenylate kinase | ATP + DAMP ⇌ ADP + DADP | cytosol | 2.7.4.3 | WP_024538738.1 or WP_024539847.1 | -
Nucleoside-diphosphate kinase (ATP:dADP) | ATP + DADP ⇌ ADP + DATP | cytosol | 2.7.4.6 | WP_024539679.1 | -
Nucleoside triphosphate pyrophosphorylase (datp) | DATP + H2O → DAMP + H+ + Diphosphate | cytosol | 3.6.1.19 | WP_024539606.1 | -
5'-nucleotidase (dAMP) | DAMP + H2O → Deoxyadenosine + Phosphate | cytosol | 3.1.3.89 | WP_024539674.1 | -
Deoxyadenosine deaminase | Deoxyadenosine + H+ + H2O → Deoxyinosine + Ammonium | cytosol | 3.5.4.4 | WP_024537044.1 | -
Ribonucleoside-diphosphate reductase (GDP) | GDP + Reduced thioredoxin → DGDP + H2O + Oxidized thioredoxin | cytosol | 1.17.4.1 | WP_024538186.1 or WP_024539523.1 or WP_024539724.1 or (WP_024537671.1 and WP_024537672.1) or (WP_024537671.1 and WP_024537672.1 and WP_024538751.1) or (WP_024537671.1 and WP_024537672.1 and WP_024539523.1) or (WP_024537671.1 and WP_024537672.1 and WP_024539724.1) | -
Deoxyguanylate kinase (dGMP:ATP) | ATP + DGMP ⇌ ADP + DGDP | cytosol | 2.7.4.8 | WP_024539209.1 or WP_024539646.1 | -
Nucleoside-diphosphate kinase (ATP:dGDP) | ATP + DGDP ⇌ ADP + DGTP | cytosol | 2.7.4.6 | WP_024539679.1 | -
Nucleoside triphosphate pyrophosphorylase (dgtp) | DGTP + H2O → DGMP + H+ + Diphosphate | cytosol | 3.6.1.19 | WP_024537787.1 | -
5'-nucleotidase (dGMP) | DGMP + H2O → Deoxyguanosine + Phosphate | cytosol | 3.1.3.89 | WP_024539674.1 | -
Nucleoside triphosphate tripolyhydrolase | DGTP + H2O → Deoxyguanosine + Inorganic triphosphate | cytosol | 3.1.5.1 | WP_029696135.1 | -
Ribonucleoside-diphosphate reductase (UDP) | Reduced thioredoxin + UDP → DUDP + H2O + Oxidized thioredoxin | cytosol | 1.17.4.1 | WP_024538186.1 or WP_024539523.1 or WP_024539724.1 or (WP_024537671.1 and WP_024537672.1) or (WP_024537671.1 and WP_024537672.1 and WP_024538751.1) or (WP_024537671.1 and WP_024537672.1 and WP_024539523.1) or (WP_024537671.1 and WP_024537672.1 and WP_024539724.1) | -
Ribonucleoside triphosphate reductase  ATP | ATP + Reduced thioredoxin → DATP + H2O + Oxidized thioredoxin | cytosol | 1.17.4.2 | WP_024537859.1 or WP_084301135.1 | -
Ribonucleoside triphosphate reductase  GTP | GTP + Reduced thioredoxin → DGTP + H2O + Oxidized thioredoxin | cytosol | 1.17.4.2 | WP_024537859.1 or WP_084301135.1 | -
DCTP deaminase | DCTP + H+ + H2O → DUTP + Ammonium | cytosol | 3.5.4.13 | WP_024539562.1 | -
Nucleoside-diphosphate kinase (ATP:CDP) | ATP + CDP ⇌ ADP + CTP | cytosol | 2.7.4.6 | WP_024539679.1 | -
Nucleoside-triphosphatase (CTP) | CTP + H2O → CDP + H+ + Phosphate | cytosol | 3.6.1.5 | WP_024539420.1 | -
Ribonucleoside-diphosphate reductase (CDP) | CDP + Reduced thioredoxin → DCDP + H2O + Oxidized thioredoxin | cytosol | 1.17.4.1 | WP_024538186.1 or WP_024539523.1 or WP_024539724.1 or (WP_024537671.1 and WP_024537672.1) or (WP_024537671.1 and WP_024537672.1 and WP_024538751.1) or (WP_024537671.1 and WP_024537672.1 and WP_024539523.1) or (WP_024537671.1 and WP_024537672.1 and WP_024539724.1) | -
Nucleoside-diphosphate kinase (ATP:dCDP) | ATP + DCDP ⇌ ADP + DCTP | cytosol | 2.7.4.6 | WP_024539679.1 | -
Ribonucleoside triphosphate reductase  CTP | CTP + Reduced thioredoxin → DCTP + H2O + Oxidized thioredoxin | cytosol | 1.17.4.2 | WP_024537859.1 or WP_084301135.1 | -

Genes: WP_024537044.1, WP_024539847.1, WP_029696272.1, WP_029696274.1, WP_084301184.1, WP_024539140.1, WP_024538277.1, WP_024539216.1, WP_024537325.1, WP_024539567.1, WP_024537440.1, WP_024539951.1, WP_024538738.1, WP_024539562.1, WP_024539209.1, WP_024539646.1, WP_024537040.1, WP_024537541.1, WP_024538399.1, WP_024538852.1, WP_024539034.1, WP_024539231.1, WP_024539265.1, WP_024539947.1, WP_024540027.1, WP_029695769.1, WP_034343526.1, WP_084301194.1, WP_084301195.1, WP_084301281.1, WP_024539375.1, WP_024537378.1, WP_024537411.1, WP_024539695.1, WP_024538315.1, WP_024537408.1, WP_024537409.1, WP_024539679.1, WP_024539329.1, WP_024539674.1, WP_029695850.1, WP_024537947.1, WP_024539420.1, WP_024537787.1, WP_024539641.1, WP_024539606.1, WP_029696135.1, WP_024538263.1, WP_024538186.1, WP_024539523.1, WP_024539724.1, WP_024537671.1, WP_024537672.1, WP_024538751.1, WP_024537859.1, WP_084301135.1, WP_024537641.1, WP_024537525.1, WP_024537526.1, WP_024538058.1, WP_024537016.1, WP_024539452.1

Subsystem: Nucleotide Salvage Pathway